# VEGF signaling pathway - Chaetura pelagica (chimney swift)
KEGG pathway cpea04370
Organism: Chaetura pelagica (chimney swift) (Eukaryotes > Animals > Birds > other Neoaves)
The steps and any description are KEGG's general ones. This genome's genes are matched to them by orthology.
Class: Environmental Information Processing > Signal transduction

There is now much evidence that VEGFR-2 is the major mediator of VEGF-driven responses in endothelial cells and it is considered to be a crucial signal transducer in both physiologic and pathologic angiogenesis. The binding of VEGF to VEGFR-2 leads to a cascade of different signaling pathways, resulting in the up-regulation of genes involved in mediating the proliferation and migration of endothelial cells and promoting their survival and vascular permeability. For example, the binding of VEGF to VEGFR-2 leads to dimerization of the receptor, followed by intracellular activation of the PLCgamma;PKC-Raf kinase-MEK-mitogen-activated protein kinase (MAPK) pathway and subsequent initiation of DNA synthesis and cell growth, whereas activation of the phosphatidylinositol 3' -kinase (PI3K)-Akt pathway leads to increased endothelial-cell survival. Activation of PI3K, FAK, and p38 MAPK is implicated in cell migration signaling.

## Interactions and regulation (reference wiring, genes placed by orthology)
* Key: -> activation, -| inhibition, => induced expression, =| repressed expression, --- binding, -+- dissociation, ..> indirect effect, -/- lost interaction, ... state change.
* HRAS/KRAS/NRAS -> RAF1
* RAF1 -> MAP2K1/104391569 [MAP2K2] (phosphorylation)
* MAP2K1/104391569 [MAP2K2] -> MAPK1 (phosphorylation)
* MAPK1 -> PLA2G4F group (PLA2G4F, PLA2G4A, 104390438 [PLA2G4], 104390440 [PLA2G4], 104390477 [PLA2G4], 104390480 [PLA2G4], 104390481 [PLA2G4], 104390482 [PLA2G4], 104390483 [PLA2G4], 104390485 [PLA2G4])
* VEGFA -> KDR
* KDR -> PLCG1/PLCG2/104392718 [PLCG1]; SHC2; PTK2; PXN; CDC42; PIK3CA group (PIK3CA, PIK3CB, PIK3CD, PIK3R1, PIK3R3, PIK3R2); SRC
* PLCG1/PLCG2/104392718 [PLCG1] -> PPP3CB group (PPP3CB, PPP3CC, PPP3CA, PPP3R1); PLA2G4F group via Calcium cation
* PLCG1/PLCG2/104392718 [PLCG1] -> PRKCA/PRKCB via Diacylglycerol
* PRKCA/PRKCB -> RAF1
* PPP3CB group -> NFATC2 (dephosphorylation)
* NFATC2 => PTGS2
* SRC -> PIK3CA group
* PIK3CA group -> RAC1/RAC2/RAC3; AKT3/AKT1 via Phosphatidylinositol-3,4,5-trisphosphate
* AKT3/AKT1 -| CASP9 (phosphorylation)
* CDC42 -> MAPK14 group (MAPK14, MAPK11, MAPK12, 104387330 [P38])
* MAPK14 group -> MAPKAPK2/MAPKAPK3 (phosphorylation)
* MAPKAPK2/MAPKAPK3 -> HSPB1 (phosphorylation)

## Genes
* VEGFA (104396395): vascular endothelial growth factor A [K05448]
* KDR (104393067): vascular endothelial growth factor receptor 2 [K05098; EC 2.7.10.1]
* PLCG1 (104389760): 1-phosphatidylinositol 4,5-bisphosphate phosphodiesterase gamma-1 [K01116; EC 3.1.4.11]
* 104392718: 1-phosphatidylinositol 4,5-bisphosphate phosphodiesterase gamma-1-like [K01116; EC 3.1.4.11]
* PLCG2 (104396358): 1-phosphatidylinositol 4,5-bisphosphate phosphodiesterase gamma-2 [K05859; EC 3.1.4.11]
* PRKCA (104393313): protein kinase C alpha type [K02677; EC 2.7.11.13]
* PRKCB (104393133): LOW QUALITY PROTEIN: protein kinase C beta type [K19662; EC 2.7.11.13]
* HRAS (104387643): GTPase HRas [K02833]
* KRAS (104386764): GTPase KRas isoform X1 [K07827]
* NRAS (104392909): GTPase NRas [K07828]
* RAF1 (104398706): RAF proto-oncogene serine/threonine-protein kinase isoform X1 [K04366; EC 2.7.11.1]
* MAP2K1 (104386653): dual specificity mitogen-activated protein kinase kinase 1 [K04368; EC 2.7.12.2]
* 104391569: dual specificity mitogen-activated protein kinase kinase 2-like [K04369; EC 2.7.12.2]
* MAPK1 (104388745): mitogen-activated protein kinase 1 [K04371; EC 2.7.11.24]
* 104390438: cytosolic phospholipase A2 epsilon-like [K16342; EC 3.1.1.4]
* 104390440: cytosolic phospholipase A2 epsilon-like [K16342; EC 3.1.1.4]
* 104390477: LOW QUALITY PROTEIN: cytosolic phospholipase A2 beta-like [K16342; EC 3.1.1.4]
* 104390480: cytosolic phospholipase A2 epsilon-like [K16342; EC 3.1.1.4]
* 104390481: cytosolic phospholipase A2 epsilon-like [K16342; EC 3.1.1.4]
* 104390482: cytosolic phospholipase A2 epsilon-like [K16342; EC 3.1.1.4]
* 104390483: cytosolic phospholipase A2 epsilon-like [K16342; EC 3.1.1.4]
* 104390485: cytosolic phospholipase A2 epsilon-like [K16342; EC 3.1.1.4]
* PLA2G4F (104390486): cytosolic phospholipase A2 zeta [K16342; EC 3.1.1.4]
* PLA2G4A (104388912): cytosolic phospholipase A2 [K16342; EC 3.1.1.4]
* PPP3CB (104391470): serine/threonine-protein phosphatase 2B catalytic subunit beta isoform isoform X1 [K04348; EC 3.1.3.16]
* PPP3CC (104388936): serine/threonine-protein phosphatase 2B catalytic subunit gamma isoform [K04348; EC 3.1.3.16]
* PPP3CA (104393667): serine/threonine-protein phosphatase 2B catalytic subunit alpha isoform [K04348; EC 3.1.3.16]
* PPP3R1 (104385054): calcineurin subunit B type 1 [K06268]
* NFATC2 (104389723): nuclear factor of activated T-cells, cytoplasmic 2 [K17332]
* PTGS2 (104388922): prostaglandin G/H synthase 2 [K11987; EC 1.14.99.1]
* PTK2 (104387818): focal adhesion kinase 1 isoform X1 [K05725; EC 2.7.10.2]
* SHC2 (104392436): LOW QUALITY PROTEIN: SHC-transforming protein 2 [K17447]
* PXN (104395153): paxillin [K05760]
* CDC42 (104390636): cell division control protein 42 homolog isoform X1 [K04393]
* MAPK14 (104387234): mitogen-activated protein kinase 14 [K04441; EC 2.7.11.24]
* 104387330: mitogen-activated protein kinase 13-like [K04441; EC 2.7.11.24]
* MAPK11 (104393872): mitogen-activated protein kinase 11 [K04441; EC 2.7.11.24]
* MAPK12 (104393877): mitogen-activated protein kinase 12 [K04441; EC 2.7.11.24]
* MAPKAPK2 (104388631): MAP kinase-activated protein kinase 2 [K04443; EC 2.7.11.1]
* MAPKAPK3 (104388105): MAP kinase-activated protein kinase 3 [K04444; EC 2.7.11.1]
* HSPB1 (104396208): heat shock protein beta-1 [K04455]
* SRC (104389754): LOW QUALITY PROTEIN: proto-oncogene tyrosine-protein kinase Src [K05704; EC 2.7.10.2]
* PIK3CA (104390114): phosphatidylinositol 4,5-bisphosphate 3-kinase catalytic subunit alpha isoform [K00922; EC 2.7.1.153]
* PIK3CB (104395385): phosphatidylinositol 4,5-bisphosphate 3-kinase catalytic subunit beta isoform [K00922; EC 2.7.1.153]
* PIK3CD (104395456): phosphatidylinositol 4,5-bisphosphate 3-kinase catalytic subunit delta isoform [K00922; EC 2.7.1.153]
* PIK3R1 (104395652): phosphatidylinositol 3-kinase regulatory subunit alpha isoform X1 [K02649]
* PIK3R3 (104396688): phosphatidylinositol 3-kinase regulatory subunit gamma [K02649]
* PIK3R2 (104388868): phosphatidylinositol 3-kinase regulatory subunit beta [K02649]
* RAC1 (104393800): ras-related C3 botulinum toxin substrate 1 [K04392]
* RAC2 (104395979): ras-related C3 botulinum toxin substrate 2 [K07860]
* RAC3 (104398523): ras-related C3 botulinum toxin substrate 3 [K07861]
* AKT3 (104394936): RAC-gamma serine/threonine-protein kinase [K04456; EC 2.7.11.1]
* AKT1 (104387153): RAC-alpha serine/threonine-protein kinase isoform X1 [K04456; EC 2.7.11.1]
* CASP9 (104395515): caspase-9 [K04399; EC 3.4.22.62]

## Compounds on the reference map, across all species
Calcium cation; Diacylglycerol; Nitric oxide; D-myo-Inositol 1,4,5-trisphosphate; Prostaglandin I2; Phosphatidylinositol-3,4,5-trisphosphate

## Related pathways
* Arachidonic acid metabolism; MAPK signaling pathway; Calcium signaling pathway; Focal adhesion
